Tetrahydrofolate biosynthesis in Parascardovia denticolens DSM 10105 = JCM 12538

Class: Cofactor biosynthesis. Proteins placed by automatic annotation (unreviewed entries).

Sub-pathway: 2-amino-4-hydroxy-6-hydroxymethyl-7,8-dihydropteridine diphosphate from 7,8-dihydroneopterin triphosphate
Step 4 of 4: 2-amino-4-hydroxy-6-hydroxymethyldihydropteridine diphosphokinase (EC 2.7.6.3); dihydroneopterin aldolase (EC 4.1.2.25). Genes: folK (HMPREF0620_0477, E6K0Z1)
  6-hydroxymethyl-7,8-dihydropterin + ATP = (7,8-dihydropterin-6-yl)methyl diphosphate + AMP + H(+) [RHEA:11412]
  7,8-dihydroneopterin = 6-hydroxymethyl-7,8-dihydropterin + glycolaldehyde [RHEA:10540]

Not placed at a step:
Other members. Genes: folA (HMPREF0620_0465, E6K0X9)
